Pathway: Pentose and glucuronate interconversions - Brucella suis 1330
KEGG pathway bsi00040
Organism: Brucella suis 1330 (Prokaryotes > Bacteria > Alphaproteobacteria > Brucella)
Projected from a reference pathway through KEGG orthologs, so not all of it need apply to this organism.
Class: Metabolism > Carbohydrate metabolism

Reactions
UDP-glucose <=> UDP-glucuronate. UDP-glucose + H2O + 2 NAD+ <=> UDP-glucuronate + 2 NADH + 2 H+ (R00286, EC 1.1.1.22). Catalysed by UDPglucose 6-dehydrogenase: ugd (BS1330_II0540).
D-Xylulose <=> D-Xylulose 5-phosphate. ATP + D-Xylulose <=> ADP + D-Xylulose 5-phosphate (R01639, EC 2.7.1.17). Catalysed by xylulokinase: xylB (BS1330_I0544).
D-Glucose 1-phosphate => UDP-glucose. UTP + D-Glucose 1-phosphate <=> Diphosphate + UDP-glucose (R00289, EC 2.7.7.9). Catalysed by UTP--glucose-1-phosphate uridylyltransferase: galU (BS1330_II0071).
D-Glucuronate <=> D-Fructuronate (R01482, EC 5.3.1.12). Catalysed by glucuronate isomerase: BS1330_II0805.
D-Mannonate <=> 2-Dehydro-3-deoxy-D-gluconate. D-Mannonate <=> 2-Dehydro-3-deoxy-D-gluconate + H2O (R05606, EC 4.2.1.8). Catalysed by mannonate dehydratase: uxuA (BS1330_II0807).
D-Galacturonate <=> D-Tagaturonate (R01983, EC 5.3.1.12). Catalysed by glucuronate isomerase: BS1330_II0805.
D-Xylonate <=> 2-Dehydro-3-deoxy-D-xylonate. D-Xylonate <=> 2-Dehydro-3-deoxy-D-xylonate + H2O (R02429, EC 4.2.1.82). Catalysed by xylonate dehydratase: BS1330_II0932.
2,5-Dioxopentanoate => 2-Oxoglutarate. 2,5-Dioxopentanoate + NAD+ + H2O <=> 2-Oxoglutarate + NADH + H+ (R11768, EC 1.2.1.-). Catalysed by alpha-ketoglutaric semialdehyde dehydrogenase: BS1330_I0210.
D-Xylose <=> D-Xylulose (R01432, EC 5.3.1.5). Catalysed by xylose isomerase: xylA (BS1330_I0543).
D-Xylulose <=> D-Lyxose (R01898, EC 5.3.1.15). Catalysed by D-lyxose ketol-isomerase: BS1330_I1454.
2-Dehydro-3-deoxy-D-gluconate <=> (4S)-4,6-Dihydroxy-2,5-dioxohexanoate. 2-Dehydro-3-deoxy-D-gluconate + NAD+ <=> (4S)-4,6-Dihydroxy-2,5-dioxohexanoate + NADH + H+ (R01542, EC 1.1.1.127). Catalysed by 2-dehydro-3-deoxy-D-gluconate 5-dehydrogenase: BS1330_II0973.
D-Ribulose 5-phosphate <=> D-Xylulose 5-phosphate (R01529, EC 5.1.3.1). Catalysed by ribulose-phosphate 3-epimerase: rpe (BS1330_I0846).
D-Ribulose <=> D-Ribulose 5-phosphate. ATP + D-Ribulose <=> ADP + D-Ribulose 5-phosphate (R01526, EC 2.7.1.47). Catalysed by D-ribulokinase: BS1330_II0266.
D-Ribulose 1-phosphate <=> Glycerone phosphate + Glycolaldehyde (R12696, EC 4.1.2.17). Catalysed by L-fuculose-phosphate aldolase: BS1330_II1102.
Ribitol <=> D-Ribulose. Ribitol + NAD+ <=> D-Ribulose + NADH + H+ (R01895, EC 1.1.1.56). Catalysed by ribitol 2-dehydrogenase: BS1330_II0265.

Compounds on the reference map, across all species
Pyruvate; 2-Oxoglutarate; UDP-glucose; D-Glucose 1-phosphate; Glycerone phosphate; Glycerol; UDP-glucuronate; D-Xylose; D-Glucuronate; D-Ribulose 5-phosphate; 2-Dehydro-3-deoxy-D-gluconate; D-Arabinose; D-Xylulose 5-phosphate; L-Arabinose; Glycolaldehyde; D-Ribulose; D-Xylulose; L-Xylulose; D-Galacturonate; Xylitol; 2,5-Dioxopentanoate; Pectate; Ribitol; D-Lyxose; D-Xylonate; L-Ribulose; D-Mannonate; L-Arabitol; D-Tagaturonate; 3-Dehydro-L-gulonate; Pectin; CDP-ribitol; L-Gulonate; D-Altronate; D-Fructuronate; D-Ribitol 5-phosphate; L-Ribulose 5-phosphate; L-Lyxose; D-Arabitol; D-Xylonolactone; Digalacturonate; L-Glyceraldehyde; D-Xylono-1,4-lactone; beta-D-Glucuronoside; L-Xylulose 5-phosphate; 2-Dehydro-3-deoxy-D-xylonate; 5-Dehydro-4-deoxy-D-glucuronate; (4S)-4,6-Dihydroxy-2,5-dioxohexanoate; (4R,5S)-4,5,6-Trihydroxy-2,3-dioxohexanoate; D-Glucuronate 1-phosphate; L-Xylonate; L-Lyxonate; 4-(4-Deoxy-alpha-D-gluc-4-enuronosyl)-D-galacturonate; L-Xylulose 1-phosphate; 3-Dehydro-L-gulonate 6-phosphate; L-Galactonate; 2-Dehydro-3-deoxy-L-galactonate; 3,6-Anhydro-alpha-L-galactopyranose; 3,6-Anhydro-L-galactonate; D-Ribulose 1-phosphate; 4-Deoxy-L-threo-hex-4-enopyranuronate

Related pathways
Glycolysis / Gluconeogenesis; Citrate cycle (TCA cycle); Pentose phosphate pathway; Galactose metabolism; Ascorbate and aldarate metabolism; Amino sugar and nucleotide sugar metabolism; Glycerolipid metabolism; Inositol phosphate metabolism; Riboflavin metabolism
